One subsystem of Gut microbiome atlas model msp_1141, a genome-scale metabolic model of [Mycoplasma] sp. CAG:877 (metagenomic species pangenome msp_1141): 13 reactions.
The model file names no subsystems; reactions are grouped by the subsystem or pathway that their identifiers have in BiGG, VMH, KEGG or MetaCyc, so a group may be only a fragment of its pathway.

1. ATP:L-methione S-adenosyltransferase, EC 2.5.1.6
   H2O + ATP + L-Methionine <=> Phosphate + PPi + S-Adenosyl-L-methionine  (cytosol)

2. S-Adenosyl-L-methionine carboxy-lyase, EC 4.1.1.50
   S-Adenosyl-L-methionine + H+ => CO2 + S-Adenosylmethioninamine  (cytosol)

3. S-Adenosylmethioninamine:putrescine 3-aminopropyltransferase, EC 2.5.1.16
   Putrescine + S-Adenosylmethioninamine => H+ + 5-Methylthioadenosine + Spermidine  (cytosol)

4. Methylthioadenosine methylthioribohydrolase, EC 3.2.2.16, 3.2.2.9
   H2O + 5-Methylthioadenosine <=> Adenine + 5-Methylthio-D-ribose  (cytosol)

5. S-Adenosyl-L-homocysteine homocysteinylribohydrolase, EC 3.2.2.9
   H2O + S-Adenosyl-homocysteine <=> Adenine + S-Ribosylhomocysteine  (cytosol)

6. 5'-Methylthioadenosine:orthophosphate, EC 2.4.2.28
   Phosphate + H+ + 5-Methylthioadenosine <=> Adenine + methylthioribose-1-phosphate  (cytosol)

7. S-Adenosylmethioninamine:putrescine 3-aminopropyltransferase, EC 2.5.1.16, 2.5.1.22
   Spermidine + S-Adenosylmethioninamine => H+ + 5-Methylthioadenosine + Spermine  (cytosol)

8. L-Cysteine L-homocysteine-lyase (deaminating), EC 4.1.99.1, 4.4.1.1, 4.4.1.8
   H2O + L-Cysteine => NH3 + Pyruvate + H2S  (cytosol)

9. L-Cystine Lysteine-lyase (deaminating), EC 4.4.1.1, 4.4.1.8
   H2O + L-Cystine <=> NH3 + Pyruvate + Thiocysteine  (cytosol)

10. O-Acetyl-L-homoserine succinate-lyase (adding cysteine), EC 2.5.1.49, 4.2.99.9
   L-Cysteine + O-Acetyl-L-homoserine <=> Acetate + Cystathionine  (cytosol)

11. L-Cysteine:2-oxoglutarate aminotransferase, EC 2.6.1.3, 2.6.1.1
   2-Oxoglutarate + L-Cysteine <=> L-Glutamate + Mercaptopyruvate  (cytosol)

12. L-Cysteate:2-oxoglutarate aminotransferase, EC 2.6.1.1
   2-Oxoglutarate + L-Cysteate <=> L-Glutamate + 3-Sulfopyruvate  (cytosol)

13. 3-Sulfino-L-alanine:2-oxoglutarate aminotransferase, EC 2.6.1.1
   L-Glutamate + 3-Sulfinopyruvate => 2-Oxoglutarate + 3-Sulfinoalanine  (cytosol)

Subsystem: Cysteine and methionine metabolism